D-alanine biosynthesis in Prauserella flavalba

Class: Amino-acid biosynthesis. Proteins placed by automatic annotation (unreviewed entries).

Sub-pathway: D-alanine from L-alanine
Step 1 of 1: alanine racemase (EC 5.1.1.1). Genes: BA062_05225 (A0A318LTE6)
  L-alanine = D-alanine [RHEA:20249]
